Metabolic network metatlas_HumanGEM of Homo sapiens (Human): one group of reactions.

- (MAR10888): H+ [extracellular region] + Phenylalanyl-Threonyl-Lysine [extracellular region] <=> H+ [cytoplasm] + Phenylalanyl-Threonyl-Lysine [cytoplasm]. Genes: SLC15A1 or SLC15A2
- (MAR04847): adenine [extracellular region] <=> adenine [cytoplasm]. Genes: SLC29A2
- (MAR06070): HCO3- [extracellular region] + lithocholate [cytoplasm] + S-glutathionyl-ethacrynic acid [extracellular region] <=> HCO3- [cytoplasm] + lithocholate [extracellular region] + S-glutathionyl-ethacrynic acid [cytoplasm]. Genes: SLCO1A2 and SLCO1B3
- (MAR12376): ATP [cytoplasm] + H2O [cytoplasm] + 3'-S-hydroxy-pravastatin [cytoplasm] => ADP [cytoplasm] + H+ [cytoplasm] + Pi [cytoplasm] + 3'-S-hydroxy-pravastatin [extracellular region]. Genes: ABCC2 or ABCB11 or ABCG2
- (MAR06167): HCO3- [extracellular region] + prostaglandin A2 [cytoplasm] + S-glutathionyl-2-4-dinitrobenzene [extracellular region] <=> HCO3- [cytoplasm] + prostaglandin A2 [extracellular region] + S-glutathionyl-2-4-dinitrobenzene [cytoplasm]. Genes: SLCO1B1
- (MAR07555): chondroitin sulfate E (GalNAc4,6diS-GlcA) proteoglycan [Golgi apparatus] => chondroitin sulfate E (GalNAc4,6diS-GlcA) proteoglycan [extracellular region]
- (MAR08900): GQ1balpha [Golgi apparatus] <=> GQ1balpha [cytoplasm]
- (MAR00049): isocaproic-aldehyde [endoplasmic reticulum] <=> isocaproic-aldehyde [cytoplasm]
- (MAR12825): H+ [extracellular region] + pravastatin [extracellular region] <=> H+ [cytoplasm] + pravastatin [cytoplasm]
- (MAR06123): arachidonate [extracellular region] + glutathionyl-leukotriene C4 [cytoplasm] + HCO3- [cytoplasm] <=> arachidonate [cytoplasm] + glutathionyl-leukotriene C4 [extracellular region] + HCO3- [extracellular region]. Genes: SLCO1B1
- (MAR09653): dgpi_prot heparan sulfate [extracellular region] <=> dgpi_prot heparan sulfate [cytoplasm]
- (MAR00018): cholesterol [extracellular region] <=> cholesterol [cytoplasm]. Genes: NPC1L1
- (MAR10487): L-Prolinylglycine [extracellular region] <=> L-Prolinylglycine [cytoplasm]
- (MAR00175): octanoyl-CoA [cytoplasm] <=> octanoyl-CoA [mitochondrion]
- (MAR05548): homoserine [extracellular region] + tyrosine [cytoplasm] <=> homoserine [cytoplasm] + tyrosine [extracellular region]. Genes: SLC7A5
- (MAR08259): F1alpha [Golgi apparatus] <=> F1alpha [lysosome]
- (MAR08633): ATP [cytoplasm] + bilirubin-monoglucuronoside [cytoplasm] + H2O [cytoplasm] => ADP [cytoplasm] + bilirubin-monoglucuronoside [extracellular region] + H+ [cytoplasm] + Pi [cytoplasm]. Genes: ABCC1
- (MAR11808): hexadecenoylcarnitine(9) [extracellular region] + Na+ [extracellular region] => hexadecenoylcarnitine(9) [cytoplasm] + Na+ [cytoplasm]. Genes: SLC1A5 or SLC22A5
- (MAR06034): acetate [extracellular region] + butyrate [cytoplasm] <=> acetate [cytoplasm] + butyrate [extracellular region]. Genes: SLC16A1 or SLC16A7 or SLC16A8 or SLC16A3 or SLC16A6 or SLC16A4 or SLC16A5
- (MAR08632): bilirubin-monoglucuronoside [extracellular region] + HCO3- [cytoplasm] => bilirubin-monoglucuronoside [cytoplasm] + HCO3- [extracellular region]. Genes: SLCO1B3 or SLCO1B1
- (MAR00281): ATP [cytoplasm] + H2O [cytoplasm] + nonadecylic acid [cytoplasm] => ADP [cytoplasm] + H+ [cytoplasm] + nonadecylic acid [extracellular region] + Pi [cytoplasm]. Genes: ABCA1
- (MAR10051): fatty acid-VLDL pool [cytoplasm] => fatty acid-VLDL pool [extracellular region]
- (MAR05004): bilirubin [endoplasmic reticulum] + Na+ [endoplasmic reticulum] <=> bilirubin [cytoplasm] + Na+ [cytoplasm]. Genes: CP
- (MAR10861): H+ [extracellular region] + Lysyl-Lysyl-Lysine [extracellular region] <=> H+ [cytoplasm] + Lysyl-Lysyl-Lysine [cytoplasm]. Genes: SLC15A1 or SLC15A2
- (MAR07842): dCTP [cytoplasm] + dUDP [mitochondrion] => dCTP [mitochondrion] + dUDP [cytoplasm]. Genes: SLC25A19
- (MAR07798): CO [extracellular region] <=> CO [cytoplasm]
- (MAR11549): 7-Hydroxy-Octanoate [cytoplasm] => 7-Hydroxy-Octanoate [extracellular region]
- (MAR06291): H+ [cytoplasm] + isocitrate [cytoplasm] + malate [mitochondrion] => H+ [mitochondrion] + isocitrate [mitochondrion] + malate [cytoplasm]. Genes: SLC25A1
- (MAR08988): D-proline [extracellular region] <=> D-proline [cytoplasm]
- (MAR12441): ATP [cytoplasm] + H2O [cytoplasm] + 6'-exomethylene-lovastatin-acid form [cytoplasm] => ADP [cytoplasm] + H+ [cytoplasm] + Pi [cytoplasm] + 6'-exomethylene-lovastatin-acid form [extracellular region]. Genes: ABCB1
- (MAR10812): H+ [extracellular region] + Glutamyl-Tryptophanyl-Alanine [extracellular region] <=> H+ [cytoplasm] + Glutamyl-Tryptophanyl-Alanine [cytoplasm]. Genes: SLC15A1 or SLC15A2
- (MAR05756): asparagine [extracellular region] + methionine [cytoplasm] + Na+ [extracellular region] => asparagine [cytoplasm] + methionine [extracellular region] + Na+ [cytoplasm]. Genes: SLC7A6
- (MAR02225): HCO3- [cytoplasm] <=> HCO3- [mitochondrion]
- (MAR05472): glycine [extracellular region] + isoleucine [cytoplasm] <=> glycine [cytoplasm] + isoleucine [extracellular region]. Genes: SLC7A5
- (MAR05954): isoleucine [cytoplasm] + ornithine [extracellular region] => isoleucine [extracellular region] + ornithine [cytoplasm]. Genes: SLC7A9 and SLC3A1 and SLC7A6
- (MAR02105): 17beta-estradiol-2,3-quinone [cytoplasm] <=> 17beta-estradiol-2,3-quinone [mitochondrion]
- (MAR01758): 25(R)TetraHCA-CoA [cytoplasm] => 25(R)TetraHCA-CoA [peroxisome]
- (MAR06216): acetylcholine [extracellular region] + GSH [cytoplasm] + HCO3- [cytoplasm] <=> acetylcholine [cytoplasm] + GSH [extracellular region] + HCO3- [extracellular region]. Genes: SLCO1A2 and SLCO1B3
- (MAR09670): core 7 [Golgi apparatus] <=> core 7 [cytoplasm]
- (MAR05865): histidine [cytoplasm] + Na+ [extracellular region] + tyrosine [extracellular region] => histidine [extracellular region] + Na+ [cytoplasm] + tyrosine [cytoplasm]. Genes: SLC7A6
- (MAR01564): 13-cis-oxo-retinoate [cytoplasm] <=> 13-cis-oxo-retinoate [nucleus]
- (MAR06250): bilirubin-bisglucuronoside [extracellular region] <=> bilirubin-bisglucuronoside [cytoplasm]. Genes: SLC22A10
- (MAR00664): TAG-LD pool [endoplasmic reticulum] <=> TAG-LD pool [cytoplasm]. Genes: DAGLA or DAGLB
- (MAR12884): 2-hydroxy-atorvastatin-acyl-glucuronide [endoplasmic reticulum] <=> 2-hydroxy-atorvastatin-acyl-glucuronide [cytoplasm]
- (MAR02396): 10-HETE [extracellular region] + glutathionyl-leukotriene C4 [cytoplasm] + HCO3- [cytoplasm] => 10-HETE [cytoplasm] + glutathionyl-leukotriene C4 [extracellular region] + HCO3- [extracellular region]. Genes: SLCO1B1
- (MAR00372): (6Z,9Z,12Z,15Z,18Z,21Z)-THA [extracellular region] => (6Z,9Z,12Z,15Z,18Z,21Z)-THA [cytoplasm]. Genes: CD36 or FABP4 or FABP5 or FABP6 or FABP7 or FABP9 or FABP3 or FABP2 or FABP1 or FABP12 or SLC27A1 or SLC27A4 or SLC27A6 or SLC27A3
- (MAR06274): prostaglandin I2 [extracellular region] <=> prostaglandin I2 [cytoplasm]. Genes: SLC22A10
- (MAR07772): NAD+ [endoplasmic reticulum] => NAD+ [cytoplasm]
- (MAR01851): cholest-5-ene-3beta,7alpha,25-triol [endoplasmic reticulum] <=> cholest-5-ene-3beta,7alpha,25-triol [cytoplasm]
- (MAR05199): antichymotrypsin [extracellular region] => antichymotrypsin [lysosome]
- (MAR09060): glyceraldehyde [extracellular region] + Na+ [extracellular region] <=> glyceraldehyde [cytoplasm] + Na+ [cytoplasm]
- (MAR05793): asparagine [cytoplasm] + Na+ [extracellular region] + threonine [extracellular region] => asparagine [extracellular region] + Na+ [cytoplasm] + threonine [cytoplasm]. Genes: SLC7A6 or SLC1A5
- (MAR12953): Gliclazide [endoplasmic reticulum] <=> Gliclazide [cytoplasm]
- (MAR12196): HCO3- [extracellular region] + Deoxycholic acid 3-sulfate [cytoplasm] <=> HCO3- [cytoplasm] + Deoxycholic acid 3-sulfate [extracellular region]. Genes: SLCO1B3 or SLCO1B1
- (MAR01621): Pi [endoplasmic reticulum] <=> Pi [cytoplasm]. Genes: SLC37A4
- (MAR07683): 5-methyl-THF [extracellular region] + hydroxide [cytoplasm] <=> 5-methyl-THF [cytoplasm] + hydroxide [extracellular region]. Genes: SLC19A1
- (MAR09796): ximenic acid [lysosome] => ximenic acid [cytoplasm]
- (MAR05574): isoleucine [extracellular region] + valine [cytoplasm] <=> isoleucine [cytoplasm] + valine [extracellular region]. Genes: SLC7A5
- (MAR00194): ATP [cytoplasm] + H2O [cytoplasm] + tridecylic acid [cytoplasm] => ADP [cytoplasm] + H+ [cytoplasm] + Pi [cytoplasm] + tridecylic acid [extracellular region]. Genes: ABCA1
- (MAR12527): R-carboxy ibuprofen [extracellular region] <=> R-carboxy ibuprofen [cytoplasm]
- (MAR12159): HCO3- [extracellular region] + 3-dehydro-Lithocholate [cytoplasm] <=> HCO3- [cytoplasm] + 3-dehydro-Lithocholate [extracellular region]. Genes: SLC51A or SLC51B or SLCO1B3 or SLCO1B1
- (MAR10804): H+ [extracellular region] + Glutaminyl-Asparaginyl-Leucine [extracellular region] <=> H+ [cytoplasm] + Glutaminyl-Asparaginyl-Leucine [cytoplasm]. Genes: SLC15A1 or SLC15A2
- (MAR11772): 5alpha-pregnane-3,20-dione [cytoplasm] + ATP [cytoplasm] + H2O [cytoplasm] => 5alpha-pregnane-3,20-dione [extracellular region] + ADP [cytoplasm] + H+ [cytoplasm] + Pi [cytoplasm]. Genes: ABCB1
- (MAR05648): alanine [cytoplasm] + methionine [extracellular region] + Na+ [extracellular region] => alanine [extracellular region] + methionine [cytoplasm] + Na+ [cytoplasm]. Genes: SLC7A5 or SLC7A6
- (MAR06246): prostaglandin E2 [extracellular region] => prostaglandin E2 [cytoplasm]. Genes: SLC22A2 or SLC22A1 or SLCO3A1 or SLCO2A1 or SLC22A3
- (MAR05484): alanine [extracellular region] + threonine [cytoplasm] <=> alanine [cytoplasm] + threonine [extracellular region]. Genes: SLC7A5
- (MAR07767): SAH [cytoplasm] <=> SAH [nucleus]
- (MAR10162): 3-O-methyldopa [extracellular region] + leucine [cytoplasm] <=> 3-O-methyldopa [cytoplasm] + leucine [extracellular region]
- (MAR05326): Na+ [extracellular region] + threonine [extracellular region] => Na+ [cytoplasm] + threonine [cytoplasm]. Genes: SLC38A1 or SLC38A4 or SLC6A14 or SLC38A2 or SLC6A15
- (MAR11442): H+ [extracellular region] + phenylpyruvate [extracellular region] <=> H+ [cytoplasm] + phenylpyruvate [cytoplasm]. Genes: SLC16A1 or SLC16A7 or SLC16A3
- (MAR12115): D-galactosyl-N-acylsphingosine [endoplasmic reticulum] <=> D-galactosyl-N-acylsphingosine [cytoplasm]
- (MAR06339): ATP [mitochondrion] + dGTP [cytoplasm] => ATP [cytoplasm] + dGTP [mitochondrion]. Genes: SLC25A19
- (MAR09917): L-palmitoylcarnitine [cytoplasm] + Na+ [cytoplasm] => L-palmitoylcarnitine [extracellular region] + Na+ [extracellular region]. Genes: SLC22A5
- (MAR05755): asparagine [extracellular region] + Na+ [extracellular region] + serine [cytoplasm] => asparagine [cytoplasm] + Na+ [cytoplasm] + serine [extracellular region]. Genes: SLC7A6 or SLC1A5
- (MAR10385): L-pipecolate [peroxisome] + Na+ [peroxisome] <=> L-pipecolate [cytoplasm] + Na+ [cytoplasm]
- (MAR05697): Na+ [extracellular region] + tryptophan [cytoplasm] + tyrosine [extracellular region] => Na+ [cytoplasm] + tryptophan [extracellular region] + tyrosine [cytoplasm]. Genes: SLC7A6
- (MAR12314): 13,31-O-Didesmethyl-tacrolimus [cytoplasm] => 13,31-O-Didesmethyl-tacrolimus [extracellular region]
- (MAR07431): [protein]-L-serine [Golgi apparatus] <=> [protein]-L-serine [cytoplasm]
- (MAR05923): arginine [extracellular region] + glycine [cytoplasm] => arginine [cytoplasm] + glycine [extracellular region]. Genes: SLC7A9 and SLC3A1 and SLC7A6
- (MAR08080): 3,4-dihydroxyphenylethyleneglycol [extracellular region] <=> 3,4-dihydroxyphenylethyleneglycol [cytoplasm]
- (MAR01082): leukotriene C4 [cytoplasm] => leukotriene C4 [extracellular region]. Genes: ABCC1
- (MAR05504): cysteine [extracellular region] + serine [cytoplasm] <=> cysteine [cytoplasm] + serine [extracellular region]. Genes: SLC7A5
- (MAR06132): estrone 3-sulfate [extracellular region] + HCO3- [cytoplasm] + S-glutathionyl-ethacrynic acid [cytoplasm] <=> estrone 3-sulfate [cytoplasm] + HCO3- [extracellular region] + S-glutathionyl-ethacrynic acid [extracellular region]. Genes: SLCO1B1
- (MAR00465): (9E)-octadecenoylcarnitine [cytoplasm] <=> (9E)-octadecenoylcarnitine [mitochondrion]. Genes: SLC25A20
- (MAR06856/MAR11278): Tetradecadienoyl Carnitine [extracellular region] <=> Tetradecadienoyl Carnitine [cytoplasm]
- (MAR11624): ATP [cytoplasm] + H2O [cytoplasm] + 1-Linoleoylglycerophosphoethanolamine (Delta 9,12) [cytoplasm] => ADP [cytoplasm] + H+ [cytoplasm] + Pi [cytoplasm] + 1-Linoleoylglycerophosphoethanolamine (Delta 9,12) [extracellular region]. Genes: ATP11A or ATP11C
- (MAR06227): GSH [extracellular region] + HCO3- [extracellular region] + prostaglandin B2 [cytoplasm] <=> GSH [cytoplasm] + HCO3- [cytoplasm] + prostaglandin B2 [extracellular region]. Genes: SLCO2A1
- (MAR00195): myristic acid [extracellular region] => myristic acid [cytoplasm]. Genes: CD36 or FABP4 or FABP5 or FABP6 or FABP7 or FABP9 or FABP3 or FABP2 or FABP1 or FABP12 or SLC27A1 or SLC27A4 or SLC27A6 or SLC27A3
- (MAR07944): estrone 3-sulfate [endoplasmic reticulum] <=> estrone 3-sulfate [cytoplasm]
- (MAR00333): dolichol [endoplasmic reticulum] <=> dolichol [cytoplasm]
- (MAR12451): ATP [cytoplasm] + H2O [cytoplasm] + 7-beta-OH-gliclazide [cytoplasm] => ADP [cytoplasm] + H+ [cytoplasm] + Pi [cytoplasm] + 7-beta-OH-gliclazide [extracellular region]
- (MAR09751): (9Z,12Z,15Z,18Z)-TTA [lysosome] => (9Z,12Z,15Z,18Z)-TTA [cytoplasm]
- (MAR06195): HCO3- [extracellular region] + prostaglandin E3 [cytoplasm] + S-glutathionyl-ethacrynic acid [extracellular region] <=> HCO3- [cytoplasm] + prostaglandin E3 [extracellular region] + S-glutathionyl-ethacrynic acid [cytoplasm]. Genes: SLCO1B1
- (MAR08745): hydroxide [cytoplasm] + thiamin-P [mitochondrion] <=> hydroxide [mitochondrion] + thiamin-P [cytoplasm]
- (MAR05540): homoserine [extracellular region] + phenylalanine [cytoplasm] <=> homoserine [cytoplasm] + phenylalanine [extracellular region]. Genes: SLC7A5 or ABCA1
- (MAR11455): isovalerylglycine [mitochondrion] => isovalerylglycine [cytoplasm]
- (MAR01483): ATP [cytoplasm] + H2O [cytoplasm] + lipoic acid [extracellular region] + Na+ [extracellular region] => ADP [cytoplasm] + H+ [cytoplasm] + lipoic acid [cytoplasm] + Na+ [cytoplasm] + Pi [cytoplasm]. Genes: SLC5A6
- (MAR06872): carnosine [lysosome] => carnosine [cytoplasm]. Genes: SLC15A3 or SLC15A4
- (MAR02831): L-carnitine [endoplasmic reticulum] + octadecenoylcarnitine(11) [cytoplasm] <=> L-carnitine [cytoplasm] + octadecenoylcarnitine(11) [endoplasmic reticulum]. Genes: SLC22A5
- (MAR01442): ATP [cytoplasm] + H2O [cytoplasm] + histamine [cytoplasm] => ADP [cytoplasm] + H+ [cytoplasm] + histamine [extracellular region] + Pi [cytoplasm]. Genes: SLC18A1 or SLC18A2
- (MAR05514): methionine [extracellular region] + tyrosine [cytoplasm] <=> methionine [cytoplasm] + tyrosine [extracellular region]. Genes: SLC7A5
- (MAR05699): cysteine [cytoplasm] + Na+ [extracellular region] + tyrosine [extracellular region] => cysteine [extracellular region] + Na+ [cytoplasm] + tyrosine [cytoplasm]. Genes: SLC7A6
- (MAR12961): Losartan-M2 [endoplasmic reticulum] <=> Losartan-M2 [cytoplasm]
- (MAR07154): H+ [extracellular region] + nicotinate [extracellular region] => H+ [cytoplasm] + nicotinate [cytoplasm]. Genes: SLC22A13
- (MAR06196): glutathionyl-leukotriene C4 [extracellular region] + HCO3- [extracellular region] + prostaglandin F1alpha [cytoplasm] <=> glutathionyl-leukotriene C4 [cytoplasm] + HCO3- [cytoplasm] + prostaglandin F1alpha [extracellular region]. Genes: SLCO1B1
- (MAR07791): FAD [endoplasmic reticulum] => FAD [cytoplasm]
- (MAR01657): PS-LD pool [Golgi apparatus] <=> PS-LD pool [cytoplasm]
- (MAR00802): globotriaosylceramide [lysosome] <=> globotriaosylceramide [cytoplasm]
- (MAR00407): ATP [cytoplasm] + dihomo-gamma-linolenate [cytoplasm] + H2O [cytoplasm] => ADP [cytoplasm] + dihomo-gamma-linolenate [extracellular region] + H+ [cytoplasm] + Pi [cytoplasm]. Genes: ABCA1
- (MAR00296): 9-eicosenoic acid [extracellular region] => 9-eicosenoic acid [cytoplasm]. Genes: CD36 or FABP4 or FABP5 or FABP6 or FABP7 or FABP9 or FABP3 or FABP2 or FABP1 or FABP12 or SLC27A1 or SLC27A4 or SLC27A6 or SLC27A3
- (MAR01187): 5-oxo-(6E)-12-epi-LTB4 [cytoplasm] <=> 5-oxo-(6E)-12-epi-LTB4 [mitochondrion]
- (MAR05816): isoleucine [extracellular region] + methionine [cytoplasm] + Na+ [extracellular region] => isoleucine [cytoplasm] + methionine [extracellular region] + Na+ [cytoplasm]. Genes: SLC7A6
- (MAR08329): 3,8-LD1 [extracellular region] <=> 3,8-LD1 [cytoplasm]
- (MAR01881): cholate [extracellular region] + HCO3- [cytoplasm] + S-glutathionyl-2-4-dinitrobenzene [cytoplasm] <=> cholate [cytoplasm] + HCO3- [extracellular region] + S-glutathionyl-2-4-dinitrobenzene [extracellular region]. Genes: SLC7A9 or SLCO1A2 or SLCO1B3
- (MAR12493): ATP [cytoplasm] + H2O [cytoplasm] + AM1c (cyclosporine) [cytoplasm] => ADP [cytoplasm] + H+ [cytoplasm] + Pi [cytoplasm] + AM1c (cyclosporine) [extracellular region]
- (MAR10823): H+ [extracellular region] + Histidyl-Glutaminyl-Alanine [extracellular region] <=> H+ [cytoplasm] + Histidyl-Glutaminyl-Alanine [cytoplasm]. Genes: SLC15A1 or SLC15A2
- (MAR02304): ATP [cytoplasm] + H2O [cytoplasm] + sulfate [cytoplasm] => ADP [cytoplasm] + H+ [cytoplasm] + Pi [cytoplasm] + sulfate [extracellular region]
- (MAR08947): Na+ [extracellular region] + nervonic acid [extracellular region] => Na+ [cytoplasm] + nervonic acid [cytoplasm]. Genes: SLC27A1 or SLC27A4 or SLC27A6 or SLC27A3
- (MAR11980): 5-amino-2-oxopentanoic acid [peroxisome] <=> 5-amino-2-oxopentanoic acid [cytoplasm]
- (MAR11773): ATP [cytoplasm] + H2O [cytoplasm] + pregnenolone sulfate [cytoplasm] => ADP [cytoplasm] + H+ [cytoplasm] + Pi [cytoplasm] + pregnenolone sulfate [extracellular region]. Genes: ABCB1
- (MAR05894): Na+ [extracellular region] + ornithine [cytoplasm] + threonine [extracellular region] => Na+ [cytoplasm] + ornithine [extracellular region] + threonine [cytoplasm]. Genes: SLC7A6
- (MAR00178): nonanoyl-CoA [cytoplasm] <=> nonanoyl-CoA [mitochondrion]
- (MAR11322): N-acetylgalactosamine [cytoplasm] => N-acetylgalactosamine [extracellular region]
- (MAR05796): isoleucine [cytoplasm] + Na+ [extracellular region] + threonine [extracellular region] => isoleucine [extracellular region] + Na+ [cytoplasm] + threonine [cytoplasm]. Genes: SLC7A6
- (MAR01814): tetradecenoylcarnitine(5) [cytoplasm] <=> tetradecenoylcarnitine(5) [mitochondrion]. Genes: SLC25A20
- (MAR05046): cholesterol [lysosome] <=> cholesterol [mitochondrion]. Genes: STARD3
- (MAR05718): cysteine [extracellular region] + Na+ [extracellular region] + valine [cytoplasm] => cysteine [cytoplasm] + Na+ [cytoplasm] + valine [extracellular region]. Genes: SLC7A6
- (MAR12296): 2 Na+ [extracellular region] + Taurohyocholic acid; N-(3alpha,6alpha,7alpha-Trihydroxy-5beta-cholan-24-oyl)taurine [extracellular region] => 2 Na+ [cytoplasm] + Taurohyocholic acid; N-(3alpha,6alpha,7alpha-Trihydroxy-5beta-cholan-24-oyl)taurine [cytoplasm]. Genes: SLC10A2 or SLC10A1
- (MAR01854): chenodiol [endoplasmic reticulum] <=> chenodiol [cytoplasm]
- (MAR06015): acetate [extracellular region] + pyruvate [cytoplasm] <=> acetate [cytoplasm] + pyruvate [extracellular region]. Genes: SLC16A1 or SLC16A7 or SLC16A8 or SLC16A3 or SLC16A6 or SLC16A4 or SLC16A5
- (MAR05989): H+ [extracellular region] + zinc [extracellular region] => H+ [cytoplasm] + zinc [cytoplasm]. Genes: SLC7A6 or SLC11A2 or SLC39A1 or SLC39A2 or SLC39A3 or SLC39A4 or SLC39A5 or SLC39A6 or SLC39A8 or SLC39A10 or SLC39A14
- (MAR02414): isocitrate [cytoplasm] + oxalate [mitochondrion] <=> isocitrate [mitochondrion] + oxalate [cytoplasm]. Genes: SLC25A1
- (MAR06064): GSH [extracellular region] + HCO3- [extracellular region] + tauroursodeoxycholate [cytoplasm] <=> GSH [cytoplasm] + HCO3- [cytoplasm] + tauroursodeoxycholate [extracellular region]. Genes: SLCO1A2 and SLCO1B3
- (MAR00244): 9-heptadecylenic acid [extracellular region] => 9-heptadecylenic acid [cytoplasm]. Genes: CD36 or FABP4 or FABP5 or FABP6 or FABP7 or FABP9 or FABP3 or FABP2 or FABP1 or FABP12 or SLC27A1 or SLC27A4 or SLC27A6 or SLC27A3
- (MAR02621): L-carnitine [cytoplasm] + tetradecenoylcarnitine(9) [mitochondrion] <=> L-carnitine [mitochondrion] + tetradecenoylcarnitine(9) [cytoplasm]. Genes: SLC25A29 or SLC22A1 or SLC25A20 or SLC22A4 or SLC22A9
- (MAR05815): isoleucine [extracellular region] + Na+ [extracellular region] + serine [cytoplasm] => isoleucine [cytoplasm] + Na+ [cytoplasm] + serine [extracellular region]. Genes: SLC7A6
- (MAR08527): PE-LD pool [Golgi apparatus] <=> PE-LD pool [cytoplasm]
- (MAR04538): 4alpha-hydroxytetrahydrobiopterin [cytoplasm] <=> 4alpha-hydroxytetrahydrobiopterin [nucleus]
- (MAR09677): L-1-pyrroline-3-hydroxy-5-carboxylate [cytoplasm] <=> L-1-pyrroline-3-hydroxy-5-carboxylate [mitochondrion]
- (MAR08075): 2-hydroxybutyrate [extracellular region] + H+ [extracellular region] => 2-hydroxybutyrate [cytoplasm] + H+ [cytoplasm]. Genes: SLC16A1 or SLC16A7 or SLC16A3
- (MAR07793): H+ [Golgi apparatus] <=> H+ [cytoplasm]
- (MAR05585): histidine [extracellular region] + ornithine [cytoplasm] <=> histidine [cytoplasm] + ornithine [extracellular region]. Genes: SLC7A5 or SLC7A6
- (MAR12478): ATP [cytoplasm] + H2O [cytoplasm] + AM1A4N (cyclosporine) [cytoplasm] => ADP [cytoplasm] + H+ [cytoplasm] + Pi [cytoplasm] + AM1A4N (cyclosporine) [extracellular region]
- (MAR12424): 6-beta-OH-gliclazide [extracellular region] <=> 6-beta-OH-gliclazide [cytoplasm]
- (MAR12186): 2 Na+ [extracellular region] + Coprostanol [extracellular region] => 2 Na+ [cytoplasm] + Coprostanol [cytoplasm]. Genes: SLC10A2 or SLC10A1
- (MAR05814): glutamine [cytoplasm] + isoleucine [extracellular region] + Na+ [extracellular region] => glutamine [extracellular region] + isoleucine [cytoplasm] + Na+ [cytoplasm]. Genes: SLC7A6
- (MAR09993): N-acetyl-L-glutamate [extracellular region] <=> N-acetyl-L-glutamate [cytoplasm]
- (MAR06189): HCO3- [extracellular region] + prostaglandin D3 [cytoplasm] + S-glutathionyl-ethacrynic acid [extracellular region] <=> HCO3- [cytoplasm] + prostaglandin D3 [extracellular region] + S-glutathionyl-ethacrynic acid [cytoplasm]. Genes: SLCO1B1
- (MAR07150): H+ [extracellular region] + Leucylleucine [extracellular region] => H+ [cytoplasm] + Leucylleucine [cytoplasm]. Genes: SLC15A1
- (MAR10836): H+ [extracellular region] + Histidyl-Prolyl-Lysine [extracellular region] <=> H+ [cytoplasm] + Histidyl-Prolyl-Lysine [cytoplasm]. Genes: SLC15A1 or SLC15A2
- (MAR05967): histidine [extracellular region] + valine [cytoplasm] => histidine [cytoplasm] + valine [extracellular region]. Genes: SLC7A9 and SLC3A1 and SLC7A6
- (MAR12016): 5-S-cysteinyldopa [extracellular region] <=> 5-S-cysteinyldopa [cytoplasm]
- (MAR10177): Dodecanedioic Acid [extracellular region] <=> Dodecanedioic Acid [cytoplasm]
- (MAR07977): 20alpha-hydroxy-4-pregnen-3-one [extracellular region] <=> 20alpha-hydroxy-4-pregnen-3-one [cytoplasm]
- (MAR11378): 3alpha,7alpha,12alpha-trihydroxy-5beta-cholestanate [extracellular region] + Na+ [extracellular region] <=> 3alpha,7alpha,12alpha-trihydroxy-5beta-cholestanate [cytoplasm] + Na+ [cytoplasm]. Genes: SLC10A1
- (MAR08223): fucosyl-galactosylgloboside [extracellular region] <=> fucosyl-galactosylgloboside [cytoplasm]
- (MAR08272): glycolipid [Golgi apparatus] <=> glycolipid [cytoplasm]
- (MAR12924): 7-beta-OH-gliclazide-glucuronide [endoplasmic reticulum] <=> 7-beta-OH-gliclazide-glucuronide [cytoplasm]
- (MAR05840): glutamine [extracellular region] + histidine [cytoplasm] + Na+ [extracellular region] => glutamine [cytoplasm] + histidine [extracellular region] + Na+ [cytoplasm]. Genes: SLC7A6
- (MAR10831): H+ [extracellular region] + Histidyl-Lysyl-Threonine [extracellular region] <=> H+ [cytoplasm] + Histidyl-Lysyl-Threonine [cytoplasm]. Genes: SLC15A1 or SLC15A2
- (MAR10851): H+ [extracellular region] + Leucyl-Prolyl-Arginine [extracellular region] <=> H+ [cytoplasm] + Leucyl-Prolyl-Arginine [cytoplasm]. Genes: SLC15A1 or SLC15A2
- (MAR02869): docosahexaenoylcarnitine [endoplasmic reticulum] + L-carnitine [cytoplasm] <=> docosahexaenoylcarnitine [cytoplasm] + L-carnitine [endoplasmic reticulum]. Genes: SLC22A5
- (MAR09784): nervonic acid [lysosome] => nervonic acid [cytoplasm]
- (MAR06181): glutathionyl-leukotriene C4 [extracellular region] + HCO3- [extracellular region] + prostaglandin D1 [cytoplasm] <=> glutathionyl-leukotriene C4 [cytoplasm] + HCO3- [cytoplasm] + prostaglandin D1 [extracellular region]. Genes: SLCO1B1
- (MAR05667): Na+ [extracellular region] + phenylalanine [cytoplasm] + tryptophan [extracellular region] => Na+ [cytoplasm] + phenylalanine [extracellular region] + tryptophan [cytoplasm]. Genes: SLC7A5 or SLC7A6
- (MAR10008): Na+ [extracellular region] + N-acetylmethionine [extracellular region] <=> Na+ [cytoplasm] + N-acetylmethionine [cytoplasm]. Genes: SLC13A3
- (MAR04908): ADP [peroxisome] + ATP [cytoplasm] <=> ADP [cytoplasm] + ATP [peroxisome]. Genes: AK9 or NME3 or NME6 or NME1 or NME2 or NME4 or NME5 or NME7
- (MAR06732): dopamine [extracellular region] <=> dopamine [cytoplasm]. Genes: SLC22A2 or SLC22A1 or SLC22A3 or SLC29A4
- (MAR05833): alanine [extracellular region] + arginine [cytoplasm] + Na+ [extracellular region] => alanine [cytoplasm] + arginine [extracellular region] + Na+ [cytoplasm]. Genes: SLC7A6
- (MAR08526): choline [endoplasmic reticulum] <=> choline [cytoplasm]
- (MAR12153): ATP [cytoplasm] + H2O [cytoplasm] + 3-dehydro-Deoxycholate [cytoplasm] => ADP [cytoplasm] + H+ [cytoplasm] + Pi [cytoplasm] + 3-dehydro-Deoxycholate [extracellular region]. Genes: ABCC2 or ABCB11 or ABCC3
- (MAR11304): L-carnitine [cytoplasm] + palmitolate [mitochondrion] <=> L-carnitine [mitochondrion] + palmitolate [cytoplasm]
- (MAR07708): glyoxalate [cytoplasm] <=> glyoxalate [mitochondrion]
- (MAR05897): homoserine [extracellular region] + lysine [cytoplasm] + Na+ [extracellular region] => homoserine [cytoplasm] + lysine [extracellular region] + Na+ [cytoplasm]. Genes: SLC7A6
- (MAR01633): palmitoyl-CoA [peroxisome] <=> palmitoyl-CoA [cytoplasm]
- (MAR11846): 5-guanidino-2-oxopentanoate [extracellular region] <=> 5-guanidino-2-oxopentanoate [cytoplasm]
- (MAR09775): gamma-linolenate [lysosome] => gamma-linolenate [cytoplasm]
- (MAR10856): H+ [extracellular region] + Leucyl-Valine [extracellular region] <=> H+ [cytoplasm] + Leucyl-Valine [cytoplasm]. Genes: SLC15A1 or SLC15A2
- (MAR06388): Pi [endoplasmic reticulum] + PPi [cytoplasm] <=> Pi [cytoplasm] + PPi [endoplasmic reticulum]
- (MAR12568): dehydro-gliclazide [extracellular region] <=> dehydro-gliclazide [cytoplasm]
- (MAR12385): HCO3- [extracellular region] + 3-alpha-iso-pravastatin [cytoplasm] <=> HCO3- [cytoplasm] + 3-alpha-iso-pravastatin [extracellular region]. Genes: SLCO1B1 or SLCO2B1
- (MAR00038): 10-formyl-THF [cytoplasm] <=> 10-formyl-THF [mitochondrion]
- (MAR04898): O2 [cytoplasm] <=> O2 [mitochondrion]
- (MAR05513): methionine [extracellular region] + phenylalanine [cytoplasm] <=> methionine [cytoplasm] + phenylalanine [extracellular region]. Genes: SLC7A5
- (MAR05702): asparagine [cytoplasm] + Na+ [extracellular region] + tyrosine [extracellular region] => asparagine [extracellular region] + Na+ [cytoplasm] + tyrosine [cytoplasm]. Genes: SLC7A6
- (MAR12152): 2 Na+ [extracellular region] + 3-Dehydrocholic acid; 3oxo-7alpha,12alpha-Dihydroxy-5beta-cholan-24-oic acid [extracellular region] => 2 Na+ [cytoplasm] + 3-Dehydrocholic acid; 3oxo-7alpha,12alpha-Dihydroxy-5beta-cholan-24-oic acid [cytoplasm]. Genes: SLC10A2 or SLC10A1
- (MAR05763): asparagine [extracellular region] + Na+ [extracellular region] + valine [cytoplasm] => asparagine [cytoplasm] + Na+ [cytoplasm] + valine [extracellular region]. Genes: SLC7A6
- (MAR10362): HCO3- [extracellular region] + malonate [cytoplasm] <=> HCO3- [cytoplasm] + malonate [extracellular region]
- (MAR04855): fumarate [cytoplasm] + malate [mitochondrion] <=> fumarate [mitochondrion] + malate [cytoplasm]. Genes: SLC25A11
- (MAR02274): lanosterol [endoplasmic reticulum] => lanosterol [peroxisome]
- (MAR09783): myristic acid [lysosome] => myristic acid [cytoplasm]
- (MAR05037): guanosine [extracellular region] <=> guanosine [cytoplasm]. Genes: SLC29A1 or SLC29A2
- (MAR07951): dehydroepiandrosterone sulfate [endoplasmic reticulum] <=> dehydroepiandrosterone sulfate [cytoplasm]
- (MAR12260): ATP [cytoplasm] + H2O [cytoplasm] + Hyodeoxycholic acid-6glucuronide, HDCA-6G [cytoplasm] => ADP [cytoplasm] + H+ [cytoplasm] + Pi [cytoplasm] + Hyodeoxycholic acid-6glucuronide, HDCA-6G [extracellular region]. Genes: ABCC2 or ABCB11 or ABCG2 or ABCC3
- (MAR01875): cholate [extracellular region] + GSH [cytoplasm] + HCO3- [cytoplasm] <=> cholate [cytoplasm] + GSH [extracellular region] + HCO3- [extracellular region]. Genes: SLC7A9 or SLCO1A2 or SLCO1B3
- (MAR11372): glycogenin G4G4 [extracellular region] <=> glycogenin G4G4 [cytoplasm]
- (MAR12957): ibuprofen acyl glucuronide [endoplasmic reticulum] <=> ibuprofen acyl glucuronide [cytoplasm]
- (MAR02382): GSH [cytoplasm] => GSH [extracellular region]
- (MAR02655): L-carnitine [cytoplasm] + stearoylcarnitine [mitochondrion] <=> L-carnitine [mitochondrion] + stearoylcarnitine [cytoplasm]. Genes: SLC25A29 or SLC22A1 or SLC25A20 or SLC22A4 or SLC22A9
- (MAR12096): PC-LD pool [cytoplasm] <=> PC-LD pool [nucleus]
- (MAR10119): 2 Na+ [extracellular region] + hyocholic acid [extracellular region] => 2 Na+ [cytoplasm] + hyocholic acid [cytoplasm]. Genes: SLC10A1
- (MAR11628): ATP [cytoplasm] + H2O [cytoplasm] + 1-Stearoylglycerophosphoethanolamine [cytoplasm] => ADP [cytoplasm] + H+ [cytoplasm] + Pi [cytoplasm] + 1-Stearoylglycerophosphoethanolamine [extracellular region]. Genes: ATP11A or ATP11C
- (MAR02722): (5Z,8Z,11Z,14Z,17Z)-eicosapentaenoylcarnitine [cytoplasm] + L-carnitine [mitochondrion] <=> (5Z,8Z,11Z,14Z,17Z)-eicosapentaenoylcarnitine [mitochondrion] + L-carnitine [cytoplasm]. Genes: SLC25A29 or SLC22A1 or SLC25A20 or SLC22A4 or SLC22A9
- (MAR05972): alanine [cytoplasm] + citrulline [extracellular region] => alanine [extracellular region] + citrulline [cytoplasm]. Genes: SLC7A9 and SLC3A1 and SLC7A6
- (MAR06489): (S)-3-hydroxydodecanoyl-CoA [cytoplasm] <=> (S)-3-hydroxydodecanoyl-CoA [mitochondrion]. Genes: DBI
- (MAR05895): histidine [cytoplasm] + Na+ [extracellular region] + threonine [extracellular region] => histidine [extracellular region] + Na+ [cytoplasm] + threonine [cytoplasm]. Genes: SLC7A6
- (MAR12915): 6'-beta-hydroxy-lovastatin lactone form [endoplasmic reticulum] <=> 6'-beta-hydroxy-lovastatin lactone form [cytoplasm]
- (MAR11634/MAR11705): Sm (D18:1/16:1), Sphingomyelin [extracellular region] <=> Sm (D18:1/16:1), Sphingomyelin [cytoplasm]
- (MAR12055): ATP [Golgi apparatus] + glucosylceramide pool [extracellular region] + H2O [Golgi apparatus] => ADP [Golgi apparatus] + glucosylceramide pool [Golgi apparatus] + H+ [Golgi apparatus] + Pi [Golgi apparatus]
- (MAR04275): nicotinate ribonucleotide [cytoplasm] <=> nicotinate ribonucleotide [nucleus]
- (MAR04801/MAR11268): Decadienoyl Carnitine [extracellular region] <=> Decadienoyl Carnitine [cytoplasm]
- (MAR00321): ATP [cytoplasm] + cis-erucic acid [cytoplasm] + H2O [cytoplasm] => ADP [cytoplasm] + cis-erucic acid [extracellular region] + H+ [cytoplasm] + Pi [cytoplasm]. Genes: ABCA1
- (MAR01340): G00083 [cytoplasm] <=> galfucgalacglcgal14acglcgalgluside heparan sulfate [Golgi apparatus]
- (MAR09785): nonadecylic acid [lysosome] => nonadecylic acid [cytoplasm]
- (MAR04729): N-pantothenoylcysteine [cytoplasm] <=> N-pantothenoylcysteine [mitochondrion]
- (MAR07816): ADP [mitochondrion] + dTDP [cytoplasm] => ADP [cytoplasm] + dTDP [mitochondrion]. Genes: SLC25A19
- (MAR06990): iodide [endoplasmic reticulum] <=> iodide [cytoplasm]
- (MAR07727): GMP [lysosome] <=> GMP [cytoplasm]
- (MAR09657): 3-deoxy-D-glycero-D-galacto-2-nonulosonic acid [extracellular region] <=> 3-deoxy-D-glycero-D-galacto-2-nonulosonic acid [cytoplasm]
- (MAR09754): 10,13,16-docosatriynoic acid [lysosome] => 10,13,16-docosatriynoic acid [cytoplasm]
- (MAR00483): sn-glycerol-3-phosphate [cytoplasm] + ubiquinone [mitochondrion] => DHAP [cytoplasm] + ubiquinol [mitochondrion]. Genes: GPD2
- (MAR01901): glutathionyl-leukotriene C4 [extracellular region] + HCO3- [extracellular region] + serotonin [cytoplasm] <=> glutathionyl-leukotriene C4 [cytoplasm] + HCO3- [cytoplasm] + serotonin [extracellular region]. Genes: SLC7A9 or SLCO1A2 or SLCO1B3
- (MAR12252): ATP [cytoplasm] + H2O [cytoplasm] + Hyocholic acid-6glucuronide, HCA-6G [cytoplasm] => ADP [cytoplasm] + H+ [cytoplasm] + Pi [cytoplasm] + Hyocholic acid-6glucuronide, HCA-6G [extracellular region]. Genes: ABCC2 or ABCB11 or ABCG2 or ABCC3
- (MAR08270): fucgalfucgalacglcgalgluside heparan sulfate [extracellular region] <=> fucgalfucgalacglcgalgluside heparan sulfate [cytoplasm]
- (MAR05502): phenylalanine [extracellular region] + serine [cytoplasm] <=> phenylalanine [cytoplasm] + serine [extracellular region]. Genes: SLC7A5
- (MAR04913): CoA [endoplasmic reticulum] <=> CoA [cytoplasm]
- (MAR08070): (S)-3-sulfolactate [mitochondrion] => (S)-3-sulfolactate [cytoplasm]
- (MAR12846): simvastatin lactone form [extracellular region] <=> simvastatin lactone form [cytoplasm]
- (MAR13006): PAP [endoplasmic reticulum] <=> PAP [cytoplasm]
- (MAR06187): glutathionyl-leukotriene C4 [extracellular region] + HCO3- [extracellular region] + prostaglandin D3 [cytoplasm] <=> glutathionyl-leukotriene C4 [cytoplasm] + HCO3- [cytoplasm] + prostaglandin D3 [extracellular region]. Genes: SLCO1B1
- (MAR11724): ATP [cytoplasm] + H2O [cytoplasm] + Sm (D18:0/24:0), Sphingomyelin [cytoplasm] => ADP [cytoplasm] + H+ [cytoplasm] + Pi [cytoplasm] + Sm (D18:0/24:0), Sphingomyelin [extracellular region]. Genes: ABCC1 or ABCB1
- (MAR05493): glutamine [extracellular region] + leucine [cytoplasm] <=> glutamine [cytoplasm] + leucine [extracellular region]. Genes: SLC7A5
- (MAR04890): H2O [peroxisome] <=> H2O [cytoplasm]
- (MAR08146): glucosylceramide pool [Golgi apparatus] <=> glucosylceramide pool [cytoplasm]. Genes: CERT1
- (MAR05468): asparagine [extracellular region] + glycine [cytoplasm] <=> asparagine [cytoplasm] + glycine [extracellular region]. Genes: SLC7A5
- (MAR09581): guanidine [extracellular region] <=> guanidine [cytoplasm]. Genes: SLC22A1 or SLC22A3
- (MAR08893): glycerate [cytoplasm] => glycerate [extracellular region]
- (MAR01896): ATP [cytoplasm] + bilirubin-bisglucuronoside [cytoplasm] + H2O [cytoplasm] => ADP [cytoplasm] + bilirubin-bisglucuronoside [extracellular region] + H+ [cytoplasm] + Pi [cytoplasm]. Genes: ABCC1 or ABCC2 or ABCC3
- (MAR02769): eicosadienoylcarnitine [cytoplasm] + L-carnitine [mitochondrion] <=> eicosadienoylcarnitine [mitochondrion] + L-carnitine [cytoplasm]. Genes: SLC25A29 or SLC22A1 or SLC25A20 or SLC22A4 or SLC22A9
- (MAR08358): acetaldehyde [endoplasmic reticulum] <=> acetaldehyde [cytoplasm]
- (MAR05555): cysteine [extracellular region] + homoserine [cytoplasm] <=> cysteine [cytoplasm] + homoserine [extracellular region]. Genes: SLC7A5
- (MAR11532): 3-Hydroxy-Adipate [cytoplasm] => 3-Hydroxy-Adipate [extracellular region]
- (MAR12899): 3'-hydroxy-simvastatin-lactone form [endoplasmic reticulum] <=> 3'-hydroxy-simvastatin-lactone form [cytoplasm]
- (MAR12909): 5,6-epoxy-3-alpha-iso-pravastatin [endoplasmic reticulum] <=> 5,6-epoxy-3-alpha-iso-pravastatin [cytoplasm]
- (MAR05330): glutamate [extracellular region] + Na+ [extracellular region] => glutamate [cytoplasm] + Na+ [cytoplasm]. Genes: SLC6A19 or SLC1A3 or SLC1A2 or SLC1A1 or SLC1A7 or SLC1A6 or SLC25A20
- (MAR10965): H+ [extracellular region] + Tyrosyl-Phenylalanyl-Tyrosine [extracellular region] <=> H+ [cytoplasm] + Tyrosyl-Phenylalanyl-Tyrosine [cytoplasm]. Genes: SLC15A1 or SLC15A2
- (MAR05619): glutamine [extracellular region] + Na+ [extracellular region] + serine [cytoplasm] => glutamine [cytoplasm] + Na+ [cytoplasm] + serine [extracellular region]. Genes: SLC7A6 or SLC1A5
- (MAR10382): 20-OH-LTB4 [endoplasmic reticulum] + ATP [endoplasmic reticulum] + H2O [endoplasmic reticulum] => 20-OH-LTB4 [cytoplasm] + ADP [endoplasmic reticulum] + H+ [endoplasmic reticulum] + Pi [endoplasmic reticulum]
- (MAR10894): H+ [extracellular region] + Prolyl-Arginyl-Cysteine [extracellular region] <=> H+ [cytoplasm] + Prolyl-Arginyl-Cysteine [cytoplasm]. Genes: SLC15A1 or SLC15A2
- (MAR07664): biocytin [cytoplasm] <=> biocytin [nucleus]
- (MAR10376): hexanoyl-CoA [peroxisome] <=> hexanoyl-CoA [cytoplasm]
- (MAR05977): citrulline [extracellular region] + phenylalanine [cytoplasm] => citrulline [cytoplasm] + phenylalanine [extracellular region]. Genes: SLC7A9 and SLC3A1 and SLC7A6
- (MAR03018): tricosanoyl-CoA [peroxisome] <=> tricosanoyl-CoA [cytoplasm]. Genes: ABCD1
- (MAR10058): [protein] [endoplasmic reticulum] <=> [protein] [cytoplasm]
- (MAR04892): H2O [Golgi apparatus] <=> H2O [cytoplasm]
- (MAR05227): apocytochrome-C [cytoplasm] <=> apocytochrome-C [mitochondrion]
- (MAR10740): H+ [extracellular region] + Alanyl-Arginyl-Glycine [extracellular region] <=> H+ [cytoplasm] + Alanyl-Arginyl-Glycine [cytoplasm]. Genes: SLC15A1 or SLC15A2
- (MAR01782): H2O [extracellular region] + thiamin-P [cytoplasm] <=> H2O [cytoplasm] + thiamin-P [extracellular region]. Genes: SLC19A1
- (MAR07682): 5-formyl-THF [extracellular region] + hydroxide [cytoplasm] <=> 5-formyl-THF [cytoplasm] + hydroxide [extracellular region]. Genes: SLC19A1
- (MAR12955): ibuprofen-R [endoplasmic reticulum] <=> ibuprofen-R [cytoplasm]
- (MAR12483): AM1A (cyclosporine) [extracellular region] <=> AM1A (cyclosporine) [cytoplasm]
- (MAR12124): PAP [lysosome] => PAP [cytoplasm]
- (MAR11622): ATP [cytoplasm] + H2O [cytoplasm] + 1-Arachidonoyl-Sn-Glycero-3-Phosphoethanolamine [cytoplasm] => ADP [cytoplasm] + H+ [cytoplasm] + Pi [cytoplasm] + 1-Arachidonoyl-Sn-Glycero-3-Phosphoethanolamine [extracellular region]. Genes: ATP11A or ATP11C

Group: transport reactions (part 12 of 19)
